Organism: Petunia axillaris
Source: MapMan bin assignment (PLAZA 5.0)

Genes assigned to this bin (1):
- Peaxi162Scf01175g00019

MapMan bin: RNA processing > RNA surveillance > mRNA deadenylation-dependent decay > mRNA decapping complex > hydrolase component DCP2
Identifier: 16.4.2.2.2
Parent bin: RNA processing > RNA surveillance > mRNA deadenylation-dependent decay > mRNA decapping complex
